# External stimuli response > toxic compounds > arsenic > arsenate reductase (HAC)

Organism: Utricularia gibba
Source: MapMan bin assignment (PLAZA 5.0)

Genes assigned to this bin (2):
- unitig_21.g20909
- unitig_8.g3576

Identifier: 26.7.2.2
Parent bin: External stimuli response > toxic compounds > arsenic
